Riboflavin biosynthesis in Microvirga lupini

Class: Cofactor biosynthesis. Proteins placed by automatic annotation (unreviewed entries).

Sub-pathway: 2-hydroxy-3-oxobutyl phosphate from D-ribulose 5-phosphate
Step 1 of 1: 3,4-dihydroxy-2-butanone-4-phosphate synthase (EC 4.1.99.12). Genes: ribB (FHR70_001859, A0A7W4VKE0)
  D-ribulose 5-phosphate = (2S)-2-hydroxy-3-oxobutyl phosphate + formate + H(+) [RHEA:18457]

Sub-pathway: 5-amino-6-(D-ribitylamino)uracil from GTP
Step 1 of 4: GTP cyclohydrolase II (EC 3.5.4.25). Genes: ribA (FHR70_003336, A0A7W4YX88)
  GTP + 4 H2O = 2,5-diamino-6-hydroxy-4-(5-phosphoribosylamino)-pyrimidine + formate + 2 phosphate + 3 H(+) [RHEA:23704]
Step 2 of 4: diaminohydroxyphosphoribosylaminopyrimidine deaminase (EC 3.5.4.26); 5-amino-6-(5-phosphoribosylamino)uracil reductase (EC 1.1.1.193). Genes: FHR70_002967 (A0A7W4VMI5)
  2,5-diamino-6-hydroxy-4-(5-phosphoribosylamino)-pyrimidine + H2O + H(+) = 5-amino-6-(5-phospho-D-ribosylamino)uracil + NH4(+) [RHEA:21868]
  5-amino-6-(5-phospho-D-ribitylamino)uracil + NADP(+) = 5-amino-6-(5-phospho-D-ribosylamino)uracil + NADPH + H(+) [RHEA:17845]

Sub-pathway: riboflavin from 2-hydroxy-3-oxobutyl phosphate and 5-amino-6-(D-ribitylamino)uracil
Step 1 of 2: 6,7-dimethyl-8-ribityllumazine synthase (EC 2.5.1.78). Genes: ribH (FHR70_002969, A0A7W4VMI3)
  (2S)-2-hydroxy-3-oxobutyl phosphate + 5-amino-6-(D-ribitylamino)uracil = 6,7-dimethyl-8-(1-D-ribityl)lumazine + phosphate + 2 H2O + H(+) [RHEA:26152]

Not placed at a step:
Other members. Genes: FHR70_000605 (A0A7W4VIV0)
